RNA processing > mRNA silencing > miRNA pathway
Eragrostis curvula, MapMan bin assignment (PLAZA 5.0)

Identifier: 16.9.2
Parent bin: RNA processing > mRNA silencing
Child terms with annotated genes: RNA processing > mRNA silencing > miRNA pathway > DCL1-HYL1 miRNA biogenesis complex (11); RNA processing > mRNA silencing > miRNA pathway > pri-miRNA-DCL1 association factor (DAWDLE) (1); RNA processing > mRNA silencing > miRNA pathway > pri-miRNA recruitment factor (STV1) (4); RNA processing > mRNA silencing > miRNA pathway > HYL1-interacting scaffold factor (CARP9) (1); RNA processing > mRNA silencing > miRNA pathway > miRNA nuclear export factor (HASTY) (2); RNA processing > mRNA silencing > miRNA pathway > miRNA nuclease (SDN1) (1); RNA processing > mRNA silencing > miRNA pathway > miRNA recruiting factor (AGO1/AGO10) (2); RNA processing > mRNA silencing > miRNA pathway > AGO1-regulatory protein (SQN) (2); RNA processing > mRNA silencing > miRNA pathway > miRNA uridylation and cytidylation (6)

RNA processing > mRNA silencing > miRNA pathway > DCL1-HYL1 miRNA biogenesis complex (11):
EJB05_48193, EJB05_41120, EJB05_03021, EJB05_25271, EJB05_44869, EJB05_48218, EJB05_29974, EJB05_08208, EJB05_44863, EJB05_08219, EJB05_48194

RNA processing > mRNA silencing > miRNA pathway > pri-miRNA-DCL1 association factor (DAWDLE) (1):
EJB05_35062

RNA processing > mRNA silencing > miRNA pathway > pri-miRNA recruitment factor (STV1) (4):
EJB05_13418, EJB05_13422, EJB05_18526, EJB05_36113

RNA processing > mRNA silencing > miRNA pathway > HYL1-interacting scaffold factor (CARP9) (1):
EJB05_07772

RNA processing > mRNA silencing > miRNA pathway > miRNA nuclear export factor (HASTY) (2):
EJB05_30493, EJB05_30515

RNA processing > mRNA silencing > miRNA pathway > miRNA nuclease (SDN1) (1):
EJB05_39930

RNA processing > mRNA silencing > miRNA pathway > miRNA recruiting factor (AGO1/AGO10) (2):
EJB05_34502, EJB05_34515

RNA processing > mRNA silencing > miRNA pathway > AGO1-regulatory protein (SQN) (2):
EJB05_20126, EJB05_45681

RNA processing > mRNA silencing > miRNA pathway > miRNA uridylation and cytidylation (6):
EJB05_18486, EJB05_18742, EJB05_22930, EJB05_25437, EJB05_43679, EJB05_52644
